MapMan bin: Photosynthesis > photophosphorylation > chlororespiration > NADH dehydrogenase-like (NDH) complex > subcomplex B > component *(PnsB1/NDF1)
Species: Solanum tuberosum
Database: MapMan bin assignment (Mercator4 v7, UniTato)
Identifier: 1.1.8.1.3.1
Parent bin: Photosynthesis > photophosphorylation > chlororespiration > NADH dehydrogenase-like (NDH) complex > subcomplex B

Genes assigned to this bin (1):
- Soltu.DM.03G030940
